Pathway: Benzoate degradation - Micromonospora craniellae
KEGG pathway mcra00362
Organism: Micromonospora craniellae (Prokaryotes > Bacteria > Actinomycetota > Micromonospora)
The steps and any description are KEGG's general ones. This genome's genes are matched to them by orthology.
Class: Metabolism > Xenobiotics biodegradation and metabolism

[Reactions]
2-Oxo-2,3-dihydrofuran-5-acetate => 3-Oxoadipate. 2-Oxo-2,3-dihydrofuran-5-acetate + H2O <=> 3-Oxoadipate (R02991, EC 3.1.1.24). Catalysed by 3-oxoadipate enol-lactonase: ID554_18045.
2-Hydroxy-2,4-pentadienoate => 4-Hydroxy-2-oxopentanoate. 2-Hydroxy-2,4-pentadienoate + H2O <=> 4-Hydroxy-2-oxopentanoate (R02601, EC 4.2.1.80). Catalysed by 2-keto-4-pentenoate hydratase: ID554_06985, ID554_30905.
4-Hydroxy-2-oxopentanoate => Acetaldehyde + Pyruvate. Acetaldehyde + Pyruvate <=> 4-Hydroxy-2-oxopentanoate (R00750, EC 4.1.3.39). Catalysed by 4-hydroxy 2-oxovalerate aldolase: dmpG (ID554_06975), dmpG (ID554_07045), dmpG (ID554_30895).
Acetaldehyde <=> Acetyl-CoA. Acetaldehyde + CoA + NAD+ <=> Acetyl-CoA + NADH + H+ (R00228, EC 1.2.1.10). Catalysed by acetaldehyde dehydrogenase: ID554_06980, ID554_07040, ID554_21665, ID554_30900.
2-Hydroxymuconate semialdehyde => 2-Hydroxymuconate. 2-Hydroxymuconate semialdehyde + NAD+ + H2O <=> 2-Hydroxymuconate + NADH + H+ (R02762, EC 1.2.1.85). Catalysed by aminomuconate-semialdehyde/2-hydroxymuconate-6-semialdehyde dehydrogenase: ID554_21660, ID554_30910.
gamma-Oxalocrotonate => 2-Hydroxy-2,4-pentadienoate. gamma-Oxalocrotonate <=> 2-Hydroxy-2,4-pentadienoate + CO2 (R02602, EC 4.1.1.77). Catalysed by 2-oxo-3-hexenedioate decarboxylase: ID554_21670, ID554_30890.
2-Maleylacetate => 3-Oxoadipate. 3-Oxoadipate + NAD+ <=> 2-Maleylacetate + NADH + H+ (R02988, EC 1.3.1.32). Catalysed by maleylacetate reductase: ID554_04525.
3-Oxoadipyl-CoA => Succinyl-CoA + Acetyl-CoA. Succinyl-CoA + Acetyl-CoA <=> CoA + 3-Oxoadipyl-CoA (R00829, EC 2.3.1.16, 2.3.1.174). Catalysed by acetyl-CoA acyltransferase: ID554_04040, ID554_13175, ID554_30550; 3-oxoadipyl-CoA thiolase: pcaF (ID554_04805).
2-Maleylacetate => 3-Oxoadipate. 3-Oxoadipate + NADP+ <=> 2-Maleylacetate + NADPH + H+ (R02989, EC 1.3.1.32). Catalysed by maleylacetate reductase: ID554_04525.
3-Carboxy-cis,cis-muconate => 2-Carboxy-2,5-dihydro-5-oxofuran-2-acetate. 2-Carboxy-2,5-dihydro-5-oxofuran-2-acetate <=> 3-Carboxy-cis,cis-muconate (R03307, EC 5.5.1.2). Catalysed by 3-carboxy-cis,cis-muconate cycloisomerase: purB (ID554_30960).
2-Carboxy-2,5-dihydro-5-oxofuran-2-acetate <=> 2-Oxo-2,3-dihydrofuran-5-acetate. 2-Carboxy-2,5-dihydro-5-oxofuran-2-acetate <=> 2-Oxo-2,3-dihydrofuran-5-acetate + CO2 (R03470, EC 4.1.1.44). Catalysed by 4-carboxymuconolactone decarboxylase: ID554_00360.
Parapyruvate => Pyruvate. Parapyruvate <=> 2 Pyruvate (R00008, EC 4.1.3.17). Catalysed by 4-hydroxy-4-methyl-2-oxoglutarate aldolase: ID554_25145.
4-Hydroxybenzoate <=> 3,4-Dihydroxybenzoate. 4-Hydroxybenzoate + Oxygen + NADPH + H+ <=> 3,4-Dihydroxybenzoate + NADP+ + H2O (R01298, EC 1.14.13.2). Catalysed by p-hydroxybenzoate 3-monooxygenase: ID554_18250.
3-Oxopimeloyl-CoA => Glutaryl-CoA. 3-Oxopimeloyl-CoA + CoA <=> Glutaryl-CoA + Acetyl-CoA (R05586, EC 2.3.1.16). Catalysed by acetyl-CoA acyltransferase: ID554_04040, ID554_13175, ID554_30550.
Glutaryl-CoA => Crotonoyl-CoA. Glutaryl-CoA + Electron-transferring flavoprotein <=> Crotonoyl-CoA + Reduced electron-transferring flavoprotein + CO2 (R02488, EC 1.3.8.6). Catalysed by glutaryl-CoA dehydrogenase: ID554_01150.
Crotonoyl-CoA => (S)-3-Hydroxybutanoyl-CoA. (S)-3-Hydroxybutanoyl-CoA <=> Crotonoyl-CoA + H2O (R03026, EC 4.2.1.17). Catalysed by enoyl-CoA hydratase: ID554_00580, ID554_05625.
(S)-3-Hydroxybutanoyl-CoA => Acetoacetyl-CoA. (S)-3-Hydroxybutanoyl-CoA + NADP+ <=> Acetoacetyl-CoA + NADPH + H+ (R01976, EC 1.1.1.157). Catalysed by 3-hydroxybutyryl-CoA dehydrogenase: ID554_14805, ID554_20810, ID554_20855.
Acetoacetyl-CoA => Acetyl-CoA. 2 Acetyl-CoA <=> CoA + Acetoacetyl-CoA (R00238, EC 2.3.1.16, 2.3.1.9). Catalysed by acetyl-CoA C-acetyltransferase: ID554_08280, ID554_14695, ID554_20890, ID554_27910; acetyl-CoA acyltransferase: ID554_04040, ID554_13175, ID554_30550.
4-Carboxy-4-hydroxy-2-oxoadipate <=> Oxaloacetate + Pyruvate (R00350, EC 4.1.3.17). Catalysed by 4-hydroxy-4-methyl-2-oxoglutarate aldolase: ID554_25145.
